Wybutosine-tRNA(Phe) biosynthesis in Strigomonas culicis

Class: tRNA modification. Proteins placed by automatic annotation (unreviewed entries).

Member: tRNA 4-demethylwyosine synthase (AdoMet-dependent) (EC 4.1.3.44). Genes: STCU_08130 (S9V741)
  N(1)-methylguanosine(37) in tRNA(Phe) + pyruvate + S-adenosyl-L-methionine = 4-demethylwyosine(37) in tRNA(Phe) + 5'-deoxyadenosine + L-methionine + CO2 + H2O [RHEA:36347]
Member: tRNA(Phe) {7-[3-amino-3-(methoxycarbonyl)propyl]wyosine(37)-N}-methoxycarbonyltransferase (EC 2.3.1.231); tRNA(Phe) [7-(3-amino-3-carboxypropyl)wyosine(37)-O]-methyltransferase (EC 2.1.1.290). Genes: STCU_06503 (S9VRC1)
  7-[(3S)-(3-amino-3-methoxycarbonyl)propyl]wyosine(37) in tRNA(Phe) + S-adenosyl-L-methionine + CO2 = wybutosine(37) in tRNA(Phe) + S-adenosyl-L-homocysteine + 2 H(+) [RHEA:37119]
  7-[(3S)-3-amino-3-carboxypropyl]wyosine(37) in tRNA(Phe) + S-adenosyl-L-methionine = 7-[(3S)-(3-amino-3-methoxycarbonyl)propyl]wyosine(37) in tRNA(Phe) + S-adenosyl-L-homocysteine [RHEA:36903]
